Protein modification > phosphorylation > TKL protein kinase superfamily > protein kinase (MAP3K-RAF)
Calamus simplicifolius, MapMan bin assignment (PLAZA 5.0)

Identifier: 18.4.1.30
Parent bin: Protein modification > phosphorylation > TKL protein kinase superfamily

Genes assigned to this bin (34):
CALSI_Maker00040566, CALSI_Maker00019010, CALSI_Maker00048665, CALSI_Maker00025085, CALSI_Maker00014285, CALSI_Maker00025726, CALSI_Maker00035133, CALSI_Maker00032824, CALSI_Maker00005759, CALSI_Maker00037052, CALSI_Maker00011299, CALSI_Maker00038365, CALSI_Maker00045661, CALSI_Maker00045153, CALSI_Maker00031880, CALSI_Maker00002380, CALSI_Maker00041419, CALSI_Maker00002194, CALSI_Maker00019875, CALSI_Maker00012819, CALSI_Maker00047381, CALSI_Maker00000518, CALSI_Maker00045175, CALSI_Maker00015569, CALSI_Maker00026865,
CALSI_Maker00005849, CALSI_Maker00016794, CALSI_Maker00015355, CALSI_Maker00036973, CALSI_Maker00040491, CALSI_Maker00006993, CALSI_Maker00022174, CALSI_Maker00043703, CALSI_Maker00048869
